A KEGG organism pathway
Organism: Rhodothermus marinus DSM 4252 (Prokaryotes > Bacteria > Rhodothermota > Rhodothermus)
Derived from the reference map by orthology, which does not show that the pathway is active here.

Reaction sequence 1
1. Nitrate => Nitrite. Nitrite + H2O + 2 Oxidized ferredoxin <=> Nitrate + 2 Reduced ferredoxin (R00791, EC 1.7.7.2). Catalysed by ferredoxin-nitrate reductase: Rmar_2777. Alternatively: Nitrite + Acceptor + H2O <=> Nitrate + Reduced acceptor (R00798, EC 1.7.99.-). Catalysed by nitrate reductase (cytochrome): Rmar_0413.
2. Nitrite => Ammonia. Ammonia + 2 H2O + 6 Oxidized ferredoxin <=> Nitrite + 6 Reduced ferredoxin + 6 H+ (R00790, EC 1.7.7.1). Catalysed by ferredoxin-nitrite reductase: Rmar_2774.

Reaction sequence 2 (genes listed for only part of it)
1. Nitrate <=> Nitrite. Reaction R00798 (Rmar_0413), as in step 1 of reaction sequence 1.
- Alternative to step 1: Nitrate => Nitrite. 2 Ferrocytochrome + Nitrate <=> 2 Ferricytochrome + Nitrite + H2O (R03071, EC 1.9.6.1). Catalysed by nitrate reductase (cytochrome): Rmar_0413.
2. Nitrite => Nitric oxide. Nitric oxide + H2O + Ferricytochrome c <=> Nitrite + Ferrocytochrome c + H+ (R00783, EC 1.7.2.1). Catalysed by nitrite reductase (NO-forming): Rmar_1208; nitrite reductase (NO-forming) / hydroxylamine reductase: Rmar_0652. Alternatively: Nitric oxide + H2O + Oxidized azurin <=> Nitrite + Reduced azurin + H+ (R00785, EC 1.7.2.1). Catalysed by nitrite reductase (NO-forming): Rmar_1208; nitrite reductase (NO-forming) / hydroxylamine reductase: Rmar_0652.
3. Nitric oxide => Nitrous oxide. Reaction R00294. No gene is listed for this step.
4. Nitrous oxide => Nitrogen. Nitrogen + 2 Ferricytochrome c + H2O <=> Nitrous oxide + 2 Ferrocytochrome c + 2 H+ (R02804, EC 1.7.2.4). Catalysed by nitrous-oxide reductase: Rmar_2012.

Further reactions
- Nitrite => Ammonia. Ammonia + 2 H2O + 6 Ferricytochrome c <=> Nitrite + 6 Ferrocytochrome c + 6 H+ (R05712, EC 1.7.2.2). Catalysed by cytochrome c nitrite reductase small subunit: Rmar_0414.
- Ammonia => L-Glutamine. ATP + L-Glutamate + Ammonia <=> ADP + Orthophosphate + L-Glutamine (R00253, EC 6.3.1.2). Catalysed by glutamine synthetase: Rmar_1443, Rmar_2149.
- L-Glutamate <=> Ammonia. L-Glutamate + NAD+ + H2O <=> 2-Oxoglutarate + Ammonia + NADH + H+ (R00243, EC 1.4.1.3). Catalysed by glutamate dehydrogenase (NAD(P)+): Rmar_2129.
- L-Glutamate <=> Ammonia. L-Glutamate + NADP+ + H2O <=> 2-Oxoglutarate + Ammonia + NADPH + H+ (R00248, EC 1.4.1.13, 1.4.1.3). Catalysed by glutamate dehydrogenase (NAD(P)+): Rmar_2129; glutamate synthase (NADPH) large chain: Rmar_1260; glutamate synthase (NADPH) small chain: Rmar_1261.
- L-Glutamine => L-Glutamate. 2 L-Glutamate + NADP+ <=> L-Glutamine + 2-Oxoglutarate + NADPH + H+ (R00114, EC 1.4.1.13). Catalysed by glutamate synthase (NADPH) large chain: Rmar_1260; glutamate synthase (NADPH) small chain: Rmar_1261.
- Hydroxylamine => Ammonia. Ammonia + NAD+ + H2O <=> Hydroxylamine + NADH + H+ (R00143, EC 1.7.99.1). Catalysed by nitrite reductase (NO-forming) / hydroxylamine reductase: Rmar_0652.

Other genes on the map
- Rmar_2773: major facilitator superfamily MFS_1 [K02575]

The pathway described above: Nitrogen metabolism - Rhodothermus marinus DSM 4252
KEGG pathway rmr00910
Class: Metabolism > Energy metabolism

The biological process of the nitrogen cycle is a complex interplay among different microorganisms catalyzing different reactions, where nitrogen is found in various oxidation states ranging from +5 in nitrate to -3 in ammonia. The core nitrogen cycle involves four reduction pathways and two oxidation pathways. Nitrogen fixation is the process of reducing atmospheric molecular nitrogen to ammonia, a biologically useful reduced form incorporated into amino acids and other vital compounds. The ability of fixing atmospheric nitrogen by the nitrogenase enzyme complex is present in restricted prokaryotes (diazotrophs). The other reduction pathways are assimilatory nitrate reduction and dissimilatory nitrate reduction both for conversion to ammonia, and denitrification. Denitrification is a respiration in which nitrate or nitrite is reduced as a terminal electron acceptor under low oxygen or anoxic conditions, producing gaseous nitrogen compounds (N2, NO and N2O) to the atmosphere. The two oxidation pathways are nitrification and anaerobic ammonium oxidation (anammox). Nitrification is the oxidation of ammonia (NH3) with oxygen into nitrite followed by the oxidation of nitrite into nitrate. The first step is performed by ammonia-oxidizing microorganisms (e.g., Nitrosomonas and Nitrosococcus) and the second step by nitrite-oxidizing microorganisms (e.g., Nitrobacter). Anammox is a biochemical process of oxidizing ammonium (NH4+) into dinitrogen gas (N2) using nitrite as an electron acceptor. It occurs in the anammoxosome, a membrane bound compartment inside the cytoplasm, of anammox bacteria (e.g., Planctomycetes).

Modules complete in this genome
- Assimilatory nitrate reduction, nitrate => ammonia (M00531)
